EMBL GEMs Photobacterium swingsii CAIM 1393, a genome-scale metabolic model of Photobacterium swingsii CAIM 1393: subsystems with one or two reactions
The model file names no subsystems; reactions are grouped by the subsystem or pathway that their identifiers have in BiGG, VMH, KEGG or MetaCyc, so a group may be only a fragment of its pathway.

Benzoate degradation
1. 3-oxoadipyl-CoA thiolase (3OXCOAT), EC 2.3.1.174
   CoA + 3-Oxoadipyl-CoA => Acetyl-CoA + Succinyl-CoA  (cytosol)
   Genes: OCU77_RS24075 [WP_048900458_1]

Urea cycle and metabolism of amino groups
1. 4-Aminobutyraldehyde:NAD+ oxidoreductase (4ABUTD), EC 1.2.1.3
   4-Aminobutanal + H2O + NADP+ => 4-Aminobutanoate + 2 H+ + NADPH  (cytosol)
   Genes: OCU77_RS07530 [WP_048897241_1] or exaC [WP_048897562_1]

Vitamins and Cofactor Biosynthesis
1. Acyl Carrier Protein Synthase (ACPS), EC 3.6.1.-
   CoA + H2O => 2 H+ + Pantetheine 4'-phosphate + Adenosine 3',5'-bisphosphate  (cytosol)
   Genes: OCU77_RS06355 [WP_048897078_1]

Propanoate metabolism
1. Acetyl-CoA synthase (propionate) (ACS2), EC 6.2.1.17
   ATP + CoA + Propionate (n-C3:0) => AMP + Propanoyl-CoA + Diphosphate  (cytosol)
   Genes: OCU77_RS22715 [WP_048897399_1]

Thiamine metabolism
1. 4 amino 5 hydroxymethyl 2 methylpyrimidine synthetase (AHMMPS)
   5-amino-1-(5-phospho-D-ribosyl)imidazole + 2 H+ => 4-Amino-5-hydroxymethyl-2-methylpyrimidine + Glycolaldehyde + Phosphate  (cytosol)

IMP Biosynthesis
1. Phosphoribosylaminoimidazole carboxylase (AIRCr), EC 4.1.1.21
   5-amino-1-(5-phospho-D-ribosyl)imidazole + CO2 <=> 5-amino-1-(5-phospho-D-ribosyl)imidazole-4-carboxylate + H+  (cytosol)
   Genes: OCU77_RS17090 [WP_048900109_1] and purE [WP_048900110_1]

TCA cycle
1. Pyruvate dehydrogenase (dihydrolipoamide dehydrogenase) reversible (PDHcr), EC 1.8.1.4
   NAD+ + Dihydrolipoamide => H+ + NADH + Lipoamide  (cytosol)
   Genes: lpdA [WP_048898513_1] or OCU77_RS01110 [WP_048898879_1]
2. Oxoglutarate dehydrogenase (lipoamide) (AKGDa), EC 1.2.4.2
   2-Oxoglutarate + H+ + Lipoamide <=> CO2 + S Succinyldihydrolipoamide  (cytosol)

ARG transport
1. Arginine/ornithine antiporter (ARGORNt7)
   Ornithine [cytosol] + L-Arginine [extracellular space] <=> L-Arginine [cytosol] + Ornithine [extracellular space]
   Genes: OCU77_RS07815 [WP_048897325_1]

Alternate Carbon and Nitrogen source, Amines and Polyamines Metabolism
1. Betaine-aldehyde dehydrogenase (BETALDHy), EC 1.2.1.8
   Betaine aldehyde + H2O + NADP+ => Glycine betaine + 2 H+ + NADPH  (cytosol)
2. CHOLINE-SULFATASE-RXN (CHOLSH), EC 3.1.6.6
   H2O + Choline sulfate => Choline + H+ + Sulfate  (cytosol)
   Genes: OCU77_RS22075 [WP_048897503_1]

Other Amino Acid Metabolism
1. Choline dehydrogenase (CHOLD), EC 1.1.1.1
   Choline + NAD+ => Betaine aldehyde + H+ + NADH  (cytosol)
   Genes: OCU77_RS07070 [WP_048897180_1] or adhE [WP_048898742_1] or yiaY [WP_048900234_1]

Nucleotides
1. Adenylate kinase (CPK1)
   CMP + CTP <=> 2 CDP  (cytosol)
   Genes: adk [WP_048898686_1]
2. Adenylate kinase (CYTK2_1)
   CTP + DCMP <=> CDP + DCDP  (cytosol)
   Genes: adk [WP_048898686_1]

Pyrimidine metabolism
1. DCMP deaminase (DCMPDA), EC 3.5.4.12
   DCMP + H+ + H2O <=> DUMP + Ammonium  (cytosol)
   Genes: OCU77_RS18505 [WP_048897804_1]

Riboflavin metabolism
1. GTP cyclohydrolase II (GTPCII)
   GTP + 3 H2O => Formate + 2 H+ + Diphosphate + 2 5 Diamino 6 hydroxy 4 5 phosphoribosylamino pyrimidine  (cytosol)
   Genes: ribBA [WP_048898132_1] or OCU77_RS09995 [WP_048898534_1] or WP_084711918.1
2. Diaminohydroxyphosphoribosylaminopyrimidine deaminase (DHPPDA)
   H+ + H2O + 2 5 Diamino 6 hydroxy 4 5 phosphoribosylamino pyrimidine => 5-Amino-6-(5'-phosphoribosylamino)uracil + Ammonium  (cytosol)
   Genes: OCU77_RS17995 [WP_048897721_1]

Tetrahydrobiopterin
1. 6,7-dihydropteridine reductase (DHPR), EC 1.5.1.34
   H+ + NADH + 6,7-Dihydrobiopterin => NAD+ + Tetrahydrobiopterin  (cytosol)
   Genes: OCU77_RS21225 [WP_048897673_1]

Fatty Acid Degradation
1. Fatty acid  CoA ligase  tetradecanoate (FACOAL140)
   ATP + CoA + Tetradecanoate (n-C14:0) => AMP + Diphosphate + Tetradecanoyl-CoA (n-C14:0CoA)  (cytosol)
   Genes: OCU77_RS23055 [WP_048897341_1]

Methane metabolism
1. Formate dehydrogenase (FDH), EC 1.2.1.2
   Formate + NAD+ => CO2 + NADH  (cytosol)
   Genes: OCU77_RS21385 [WP_048897603_1] and fdhD [WP_048898414_1]

Wood Ljungadhl Pathway
1. Formate Dehydrogenase(Ferredoxin dependent) (FDH7)
   CO2 + H+ + Ferredoxin (reduced form 4:2) => Formate + Ferredoxin (oxidized form 4:2)  (cytosol)
   Genes: fdhF [WP_084711721_1]

Phosphate and sulfur
1. FmnRD dependent monooxygenase  methanesulfonate (FDMO_1)
   Methanesulfonate + O2 + Flavin mononucleotide reduced => Formaldehyde + FMN + H+ + H2O + Sulfite  (cytosol)
2. Sulfite reductase  NADPH2 (SULR_1), EC 1.8.1.2
   4 H+ + 3 NADPH + Sulfite => 3 H2O + Hydrogen sulfide + 3 NADP+  (cytosol)
   Genes: OCU77_RS03305 [WP_048899932_1]

Starch and sucrose metabolism
1. Beta-fructofuranosidase (FFSD1r)
   H2O + Alpha,alpha'-Trehalose 6-phosphate => D-Fructose + D-Glucose 6-phosphate  (cytosol)
2. Alpha glucosidase (MALT), EC 3.2.1.20
   H2O + Maltose => 2 D-Glucose  (cytosol)
   Genes: OCU77_RS20970 [WP_084711882_1]

Iron uptake and metabolism
1. Flavodoxin reductase (NADPH) (FLDR2)
   2 Flavodoxin semi oxidized + NADPH => 2 Flavodoxin reduced + H+ + NADP+  (cytosol)
   Genes: fldA [WP_048898697_1] and OCU77_RS00965 [WP_048898855_1]

Membrane bioenergetics
1. FMN reductase  NADPH dependent (FMNRy)
   FMN + H+ + NADPH => NADP+ + Flavin mononucleotide reduced  (cytosol)
   Genes: nfsA [WP_048900196_1]

Galactose metabolism
1. Beta-glucuronidase (tryptophanyl) (GLCAASE3)
   H2O + Tryptophanyl-beta-D-glucuronide => D-Glucuronate + H+ + L-Tryptophan  (cytosol)
2. Glucuronosyltransferase (tryptophanyl) (GLCURT)
   L-Tryptophan + UDP-D-glucuronate <=> UDP + Tryptophanyl-beta-D-glucuronide  (cytosol)

Putative Transporters
1. 4-aminobutyrate/glutamate antiport (GLUABUTt7)
   4-Aminobutanoate [cytosol] + L-Glutamate [extracellular space] <=> L-Glutamate [cytosol] + 4-Aminobutanoate [extracellular space]
   Genes: OCU77_RS20665 [WP_048900621_1]
2. 3-phenylpropionate transport via proton symport, reversible (PPPNt2r)
   H+ [extracellular space] + Phenylpropanoate [extracellular space] <=> H+ [cytosol] + Phenylpropanoate [cytosol]
   Genes: OCU77_RS16145 [WP_048899824_1]

Glyoxylate and dicarboxylate metabolism
1. Glyoxylate oxidase (GLXO1)
   Glyoxylate + H2O + NAD+ => 2 H+ + NADH + Oxalate  (cytosol)
   Genes: OCU77_RS07530 [WP_048897241_1] or exaC [WP_048897562_1]

Calvin cycle/Pentose phosphate pathway
1. Glyoxalase I; Ni-dependent (GLYOX_1), EC 4.4.1.5
   (R)-S-Lactoylglutathione <=> Reduced glutathione + Methylglyoxal  (cytosol)
   Genes: gloA [WP_048899164_1]

Nitrite metabolism
1. Hydroxylamine reductase (HAMR), EC 1.7.99.1
   2 H+ + NADH + Hydroxylamine => H2O + NAD+ + Ammonium  (cytosol)
   Genes: hcp [WP_048899148_1]
2. NTRARz
   Nitrate + Reduced thioredoxin => H2O + Nitrite + Oxidized thioredoxin  (cytosol)
   Genes: OCU77_RS12035 [WP_048899157_1]

Butanoate metabolism
1. HCO3 equilibration reaction (HCO3E), EC 4.2.1.1
   CO2 + H2O <=> H+ + Bicarbonate  (cytosol)
   Genes: can [WP_048899263_1] (can also be spontaneous)

Central Metabolism
1. Inositol 2-dehydrogenase (INS2D), EC 1.1.1.18
   Myo-Inositol + NAD+ => H+ + NADH + 2-Inosose  (cytosol)
   Genes: OCU77_RS09735 [WP_048898577_1]
2. 3-oxoacid CoA-transferase (Succinyl-CoA: acetoacetate) (OCOAT1), EC 2.8.3.5
   Acetoacetate + Succinyl-CoA => Acetoacetyl-CoA + Succinate  (cytosol)
   Genes: OCU77_RS10585 [WP_048900686_1]

Anaplerotic Pathway
1. Lactate dehydrogenase (LACD)
   Menaquinol 8 + 2 Pyruvate + Dihydrolipoyl carrier protein LarG <=> 2 D-Lactate + Menaquinone 8 + Lipoyl carrier protein LarG  (cytosol)

Laminarine Metabolism
1. Laminarinase (extracellular) (LMNe)
   14 H2O + Laminarin (n=30 repeat units, beta -1,3 glc) => 15 Laminaribiose  (extracellular space)
   Genes: OCU77_RS11115 [WP_053111842_1]

Glycine, serine and threonine metabolism
1. Dihydrolipoamide dehydrogenase (LPD5)
   NAD+ + Dihydrolipoyl carrier protein LarG => H+ + NADH + Lipoyl carrier protein LarG  (cytosol)

Fructose and mannose metabolism
1. Mannose 1 phosphate guanylyltransferase (MAN1PT), EC 2.7.7.13
   GTP + H+ + D-Mannose 1-phosphate => GDP-D-mannose + Diphosphate  (cytosol)
   Genes: OCU77_RS12500 [WP_048899084_1] or OCU77_RS11055 [WP_048899549_1] or WP_084711867.1

Nucleotide Metabolism
1. 5-Methylcytosine aminohydrolase (MCSNAH), EC 3.5.4.1
   H+ + H2O + 5-Methylcytosine <=> Ammonium + Thymine  (cytosol)
   Genes: WP_084711742.1

Polyprenyl Metabolism
1. 2C-methyl-D-erythritol 2,4 cyclodiphosphate dehydratase (MECDPDH)
   2-C-methyl-D-erythritol 2,4-cyclodiphosphate + H+ => 1-hydroxy-2-methyl-2-(E)-butenyl 4-diphosphate + H2O  (cytosol)
   Genes: ispG [WP_048898110_1]

1 2 Propanediol Catabolism
1. Methylmalonate-semialdehyde dehydrogenase (propanol) (MMSAD2), EC 1.2.1.87
   CoA + NAD+ + Propanal <=> H+ + NADH + Propanoyl-CoA  (cytosol)

NAD Metabolism
1. Nicotinate-mononucleotide adenylyltransferase (NADS2), EC 6.3.5.1
   ATP + Deamino-NAD+ + L-Glutamine + H2O => AMP + L-Glutamate + H+ + NAD+ + Diphosphate  (cytosol)
   Genes: nadE [WP_048897901_1]

Biomass and maintenance functions
1. Nucleoside-triphosphatase (ATP) (NTP1), EC 3.6.4.9
   ATP + H2O => ADP + H+ + Phosphate  (cytosol)
   Genes: hscA [WP_048898102_1] or rsgA [WP_048899886_1]
2. ATP maintenance requirement (ATPM), EC 3.6.1.15, 3.6.1.3, 3.6.1.5
   ATP + H2O => ADP + H+ + Phosphate  (cytosol)
   Genes: none (spontaneous)

Nitrate Reduction Pathway
1. Nitrite Reductase (hydroxylamine forming) (NTRIR5)
   5 H+ + Nitrite + 2 Ferredoxin (reduced form 4:2) => H2O + 2 Ferredoxin (oxidized form 4:2) + Hydroxylamine  (cytosol)

Arabinogalactan biosynthesis
1. Rhamnosyltransferase (LPS O16 antigen biosynthesis) (O16RHAT)
   DTDP-L-rhamnose + Undecaprenyl diphospho N-acetyl-glucosamine => DTDP + H+ + Rhamanosyl-N-acetylglucosamyl-undecaprenyl diphosphate  (cytosol)
   Genes: OCU77_RS12535 [WP_048899080_1]

Homogentisate Pathway
1. L-Phenylalanine,tetrahydrobiopterin:oxygen oxidoreductase (4-hydroxylating) Phenylalanine, tyrosine and tryptophan biosynthesis EC:1.14.16.1 (PHETHPTOX)
   O2 + L-Phenylalanine + Tetrahydrobiopterin => H2O + L-Tyrosine + 6,7-Dihydrobiopterin  (cytosol)
   Genes: phhA [WP_048897402_1]

Respiration
1. Polyphosphate kinase (PPK2r)
   ATP + Diphosphate => ADP + Inorganic triphosphate  (cytosol)
   Genes: ppk2 [WP_048898084_1]
2. Polyphosphate kinase (PPKr)
   ATP + Phosphate => ADP + Diphosphate  (cytosol)
   Genes: ppk2 [WP_048898084_1]

Glycogen and sucrose metabolism
1. Sucrose phosphate synthase (SPS), EC 2.4.1.14
   D-Fructose 6-phosphate + UDPglucose => H+ + Sucrose 6-phosphate + UDP  (cytosol)
   Genes: OCU77_RS00735 [WP_048898819_1]

Alanine, aspartate and glutamate metabolism
1. Serine-pyruvate aminotransferase (SPTc), EC 2.6.1.51
   Pyruvate + L-Serine <=> L-Alanine + Hydroxypyruvate  (cytosol)
   Genes: OCU77_RS01645 [WP_048899182_1]

SUCC transport
1. Succinate transport via ABC system (SUCCabc)
   ATP [cytosol] + H2O [cytosol] + Succinate [extracellular space] => ADP [cytosol] + H+ [cytosol] + Phosphate [cytosol] + Succinate [cytosol]
   Genes: OCU77_RS22300 [WP_048897469_1]

FUM transport
1. Succinate:fumarate antiporter (SUCFUMt)
   Succinate [cytosol] + Fumarate [extracellular space] <=> Fumarate [cytosol] + Succinate [extracellular space]
   Genes: OCU77_RS05830 [WP_048896993_1] or OCU77_RS23030 [WP_048897642_1] or dcuC [WP_048899518_1]

Sulfur Cysteine and methionine metabolism
1. Ferredoxin-sulfite reductase (SULR_syn), EC 1.8.7.1
   8 H+ + Sulfite + 6 Reduced ferredoxin => 3 H2O + Hydrogen sulfide + 6 Oxidized ferredoxin  (cytosol)

Cofactor and Prosthetic Group Metabolism
1. Hydrogen peroxide reductase (thioredoxin) (THIORDXi), EC 1.11.1.16
   Hydrogen peroxide + Reduced thioredoxin => 2 H2O + Oxidized thioredoxin  (cytosol)
   Genes: (trxC [WP_048900186_1] and bcp [WP_048900720_1]) or (trxA [WP_048900490_1] and bcp [WP_048900720_1])

Nucleotide interconversion
1. TMDSf, EC 2.1.1.45
   DUMP + Reduced FMN + 5,10-Methylenetetrahydrofolate => DTMP + FMN + 5,6,7,8-Tetrahydrofolate  (cytosol)

Tryptophan metabolism
1. Tryptophan transaminase (TRPTA), EC 2.6.1.27
   2-Oxoglutarate + L-Tryptophan <=> L-Glutamate + Indolepyruvate  (cytosol)
   Genes: OCU77_RS01260 [WP_048898906_1] or OCU77_RS00215 [WP_048900505_1]